Organism: Trochodendron aralioides
Source: MapMan bin assignment (PLAZA 5.0)

Regulatory protein (2):
TAR633G0822, TAR636G2030

Regulatory protein (19):
TAR365G0497, TAR371G0859, TAR381G0998, TAR622G1167, TAR624G0946, TAR625G0482, TAR625G0577, TAR625G0624, TAR625G0752, TAR625G1325, TAR625G1375, TAR625G1403, TAR626G1340, TAR627G0007, TAR628G0289, TAR629G1899, TAR629G2835, TAR629G3379, TAR633G1804

Regulatory protein (5):
TAR065G0003, TAR633G1029, TAR636G1876, TAR383G0681, TAR369G1070

MapMan bin: Cell wall organisation > cellulose > cellulose-hemicellulose network assembly
Identifier: 21.1.2
Parent bin: Cell wall organisation > cellulose
Child terms with annotated genes: Cell wall organisation > cellulose > cellulose-hemicellulose network assembly > regulatory protein (CTL) (2); Cell wall organisation > cellulose > cellulose-hemicellulose network assembly > regulatory protein (COB) (19); Cell wall organisation > cellulose > cellulose-hemicellulose network assembly > regulatory protein (KOBITO) (5)
